Organism: Eucalyptus grandis
Source: MapMan bin assignment (MapMan 3, Phytozome 201)

Genes assigned to this bin (1):
- linoleic acid

MapMan bin: lipid metabolism
Identifier: 11.1024
Parent bin: lipid metabolism
